# Homologous recombination - Proteiniborus sp. MB09-C3
KEGG pathway prom03440
Organism: Proteiniborus sp. MB09-C3 (Prokaryotes > Bacteria > Clostridia > Proteiniborus)
Projected from a reference pathway through KEGG orthologs, so not all of it need apply to this organism.
Only part of this genome's gene assignments is listed here.
Class: Genetic Information Processing > Replication and repair

Genes
- ruvC (QO263_11315): crossover junction endodeoxyribonuclease RuvC [K01159; EC 3.1.21.10]
- dnaB (QO263_01985): replicative DNA helicase [K02314; EC 5.6.2.3]
- dnaG (QO263_11120): DNA primase [K02316; EC 2.7.7.101]
- polA (QO263_10125): DNA polymerase I [K02335; EC 2.7.7.7]
- QO263_07445: DNA polymerase III subunit alpha [K02337; EC 2.7.7.7]
- dnaN (QO263_02455): DNA polymerase III subunit beta [K02338; EC 2.7.7.7]
- holA (QO263_10920): DNA polymerase III subunit delta [K02340; EC 2.7.7.7]
- holB (QO263_00920): DNA polymerase III subunit delta' [K02341; EC 2.7.7.7]
- dnaX (QO263_03525): DNA polymerase III subunit gamma/tau [K02343; EC 2.7.7.7]
- QO263_18665: AAA family ATPase [K03546]
- QO263_18670: exonuclease SbcCD subunit D [K03547]
- ruvB (QO263_11325): holliday junction DNA helicase RuvB [K03551; EC 5.6.2.4]
- recA (QO263_12225): recombination protein RecA [K03553]
- QO263_18475: ATP-dependent RecD-like DNA helicase [K03581; EC 3.1.11.5]
- recO (QO263_11090): DNA repair protein RecO (recombination protein O) [K03584]
- recF (QO263_02465): DNA replication and repair protein RecF [K03629]
- recN (QO263_12580): DNA repair protein RecN (Recombination protein N) [K03631]
- recQ (QO263_01265): ATP-dependent DNA helicase RecQ [K03654; EC 5.6.2.4]
- priA (QO263_11600): primosomal protein N' (replication factor Y) (superfamily II helicase) [K04066; EC 5.6.2.4]
- recR (QO263_03535): recombination protein RecR [K06187]
- recJ (QO263_11380): single-stranded-DNA-specific exonuclease [K07462; EC 3.1.-.-]
- addA (QO263_10770): ATP-dependent helicase/nuclease subunit A [K16898; EC 5.6.2.4, 3.1.-.-]
- addB (QO263_10765): ATP-dependent helicase/nuclease subunit B [K16899; EC 5.6.2.4, 3.1.-.-]
